# Teichoic acid biosynthesis - Castellaniella ginsengisoli
KEGG pathway cgin00552
Organism: Castellaniella ginsengisoli (Prokaryotes > Bacteria > Betaproteobacteria > Castellaniella)
The steps and any description are KEGG's general ones. This genome's genes are matched to them by orthology.
Class: Metabolism > Glycan biosynthesis and metabolism

Teichoic acids (TAs) are a class of cell surface glycopolymers found in the cell wall of Gram-positive bacteria. They are anionic polymers consisting of glycerol phosphate (GroP) or ribitol phosphate (RboP) repeat units linked by phosphodiester bonds. There are two types of teichoic acids: wall teichoic acid (WTA), which is attached to peptidoglycan by a disaccharide linkage unit, and lipoteichoic acid (LTA), which is attached to the plasma membrane by the Glc-DAG anchor. The repat units of both WTA and LTA may further be modified by glycosyl residues and/or D-alanine esters, generating structural variations.

Reactions
di-trans,poly-cis-Undecaprenyl diphosphate => di-trans,poly-cis-Undecaprenyl phosphate. di-trans,poly-cis-Undecaprenyl diphosphate + H2O <=> di-trans,poly-cis-Undecaprenyl phosphate + Orthophosphate (R05627, EC 3.6.1.27). Catalysed by undecaprenyl-diphosphatase: ABRZ00_04035; undecaprenyl-diphosphatase: ABRZ00_04040.
